EMBL GEMs Thermotoga maritima MSB8: Oxidative Phosphorylation
Organism: Thermotoga maritima MSB8
5 reactions and 2 genes.
The model file names no subsystems; reactions are grouped by the subsystem or pathway that their identifiers have in BiGG, VMH, KEGG or MetaCyc, so a group may be only a fragment of its pathway.

- 4 H+ [cytosol] + 0.5 O2 [cytosol] + Ubiquinol-8 [cytosol] -> H2O [cytosol] + Ubiquinone-8 [cytosol] + 4 H+ [periplasm]. Cytochrome oxidase bo3 (ubiquinol-8: 4 protons) (periplasm), no gene assigned.
- Ubiquinone-8 + Succinate -> Fumarate + Ubiquinol-8 in the cytosol. Succinate dehydrogenase (irreversible), no gene assigned.
- H+ + NADPH + Oxidized thioredoxin -> NADP+ + Reduced thioredoxin in the cytosol. Thioredoxin reductase (NADPH) (EC 1.8.1.9), encoded by NP_227949.1 or NP_228678.1.
- 2-Demethylmenaquinol 8 [cytosol] + Dimethyl sulfoxide [extracellular space] -> 2-Demethylmenaquinone 8 [cytosol] + Dimethyl sulfide [extracellular space] + H2O [extracellular space]. Dimethyl sulfoxide reductase (Demethylmenaquinol 8), no gene assigned.
- 2-Demethylmenaquinone 8 [cytosol] + 2 H+ [cytosol] + H2 [cytosol] -> 2-Demethylmenaquinol 8 [cytosol] + 2 H+ [periplasm]. Hydrogenase (Demethylmenaquinone-8: 2 protons) (periplasm) (EC 1.18.99.1), no gene assigned.

Genes: NP_227949.1, NP_228678.1